Bacterial chemotaxis - Nitratireductor thuwali
KEGG pathway ntu02030
Organism: Nitratireductor thuwali (Prokaryotes > Bacteria > Alphaproteobacteria > Nitratireductor)
Genes are placed on KEGG's reference pathway by orthology. The organism may not use every step.
Class: Cellular Processes > Cell motility

Interactions and regulation (reference wiring, genes placed by orthology)
  Key: -> activation, -| inhibition, => induced expression, =| repressed expression, --- binding, -+- dissociation, ..> indirect effect, -/- lost interaction, ... state change.
  the complex of fliN + NTH_01247 [fliM] + fliG ..> the complex of motA + lafU
  D-Ribose -> alsB group (alsB, rbsB_1, xypA, rbsB_2, thpA, rbsB_5)
  Dipeptide -> dppA_1/dppA_3

Genes
  fliG (NTH_01245): flagellar motor switch protein FliG [K02410]
  NTH_01247: flagellar motor switch protein FliM [K02416]
  fliN (NTH_01246): flagellar motor switch protein FliN [K02417]
  motA (NTH_01248): chemotaxis protein MotA [K02556]
  lafU (NTH_01267): chemotaxis protein MotB [K02557]
  alsB (NTH_02608): ribose transport system substrate-binding protein [K10439]
  rbsB_1 (NTH_02695): ribose transport system substrate-binding protein [K10439]
  xypA (NTH_03098): ribose transport system substrate-binding protein [K10439]
  rbsB_2 (NTH_03112): ribose transport system substrate-binding protein [K10439]
  thpA (NTH_03163): ribose transport system substrate-binding protein [K10439]
  rbsB_5 (NTH_04162): ribose transport system substrate-binding protein [K10439]
  dppA_1 (NTH_00331): dipeptide transport system substrate-binding protein [K12368]
  dppA_3 (NTH_02504): dipeptide transport system substrate-binding protein [K12368]
